# Vancomycin resistance - Sphingobium chlorophenolicum
KEGG pathway sch01502
Organism: Sphingobium chlorophenolicum (Prokaryotes > Bacteria > Alphaproteobacteria > Sphingobium)
Projected from a reference pathway through KEGG orthologs, so not all of it need apply to this organism.
Class: Human Diseases > Drug resistance: antimicrobial

Genes
Sphch_1419: D-alanine--D-alanine ligase [K01921; EC 6.3.2.4]
Sphch_0757: Alanine racemase [K01775; EC 5.1.1.1]
Sphch_1427: UDP-N-acetylmuramoylalanyl-D-glutamyl-2,6-diaminopimelate/D-alanyl-D-alanyl ligase [K01929; EC 6.3.2.10]
Sphch_1426: Phospho-N-acetylmuramoyl-pentapeptide-transferase [K01000; EC 2.7.8.13]
Sphch_1423: UDP-N-acetylglucosamine--N-acetylmuramyl-(pentapeptide) pyrophosphoryl-undecaprenol N-acetylglucosamine transferase [K02563; EC 2.4.1.227]
